One subsystem of EMBL GEMs Pseudomonas litoralis 2SM5, a genome-scale metabolic model of Pseudomonas litoralis 2SM5: 121 reactions and 47 genes.
The model file names no subsystems; reactions are grouped by the subsystem or pathway that their identifiers have in BiGG, VMH, KEGG or MetaCyc, so a group may be only a fragment of its pathway.

1. 3-oxoacyl-[acyl-carrier-protein] reductase (n-C4:0), EC 1.1.1.100
   Acetoacetyl-ACP + H+ + NADPH ⇌ (3R)-3-Hydroxyacyl-[acyl-carrier protein] + NADP+  (cytosol)
   Genes: WP_090272247.1 or WP_090273002.1 or WP_090273585.1 or WP_090274772.1 or WP_090274827.1 or WP_090275416.1

2. 3-hydroxyacyl-[acyl-carrier-protein] dehydratase (n-C4:0), EC 4.2.1.58
   (3R)-3-Hydroxyacyl-[acyl-carrier protein] → But-2-enoyl-[acyl-carrier protein] + H2O  (cytosol)
   Genes: WP_036989562.1 or WP_090271880.1

3. Enoyl-[acyl-carrier-protein] reductase (NADH) (n-C4:0), EC 2.3.1.-
   But-2-enoyl-[acyl-carrier protein] + H+ + NADH → Butyryl-ACP (n-C4:0ACP) + NAD+  (cytosol)
   Genes: WP_090272497.1 or WP_090275198.1

4. 3-oxoacyl-[acyl-carrier-protein] synthase (n-C6:0), EC 2.3.1.86
   Butyryl-ACP (n-C4:0ACP) + H+ + Malonyl-[acyl-carrier protein] → 3-Oxohexanoyl-[acyl-carrier protein] + Acyl carrier protein + CO2  (cytosol)
   Genes: WP_090272555.1 or WP_090273000.1 or WP_090273100.1 or WP_090274735.1

5. 3-oxoacyl-[acyl-carrier-protein] reductase (n-C6:0), EC 2.3.1.86
   3-Oxohexanoyl-[acyl-carrier protein] + H+ + NADPH ⇌ (R)-3-Hydroxyhexanoyl-[acyl-carrier protein] + NADP+  (cytosol)
   Genes: WP_090272247.1 or WP_090273002.1 or WP_090273585.1 or WP_090274772.1 or WP_090274827.1 or WP_090275416.1

6. 3-hydroxyacyl-[acyl-carrier-protein] dehydratase (n-C6:0), EC 4.2.1.59
   (R)-3-Hydroxyhexanoyl-[acyl-carrier protein] → H2O + Trans-Hex-2-enoyl-[acyl-carrier protein]  (cytosol)
   Genes: WP_036989562.1 or WP_090271880.1

7. Enoyl-[acyl-carrier-protein] reductase (NADH) (n-C6:0), EC 2.3.1.-
   H+ + NADH + Trans-Hex-2-enoyl-[acyl-carrier protein] → Hexanoyl-ACP (n-C6:0ACP) + NAD+  (cytosol)
   Genes: WP_090272497.1 or WP_090275198.1

8. 3-oxoacyl-[acyl-carrier-protein] synthase (n-C8:0), EC 2.3.1.86
   H+ + Hexanoyl-ACP (n-C6:0ACP) + Malonyl-[acyl-carrier protein] → 3-Oxooctanoyl-[acyl-carrier protein] + Acyl carrier protein + CO2  (cytosol)
   Genes: WP_090272555.1 or WP_090273000.1 or WP_090273100.1 or WP_090274735.1

9. 3-oxoacyl-[acyl-carrier-protein] reductase (n-C8:0), EC 2.3.1.86
   3-Oxooctanoyl-[acyl-carrier protein] + H+ + NADPH ⇌ (R)-3-Hydroxyoctanoyl-[acyl-carrier protein] + NADP+  (cytosol)
   Genes: WP_090272247.1 or WP_090273002.1 or WP_090273585.1 or WP_090274772.1 or WP_090274827.1 or WP_090275416.1

10. 3-hydroxyacyl-[acyl-carrier-protein] dehydratase (n-C8:0), EC 4.2.1.59
   (R)-3-Hydroxyoctanoyl-[acyl-carrier protein] → H2O + Trans-Oct-2-enoyl-[acyl-carrier protein]  (cytosol)
   Genes: WP_036989562.1 or WP_090271880.1

11. Enoyl-[acyl-carrier-protein] reductase (NADH) (n-C8:0), EC 2.3.1.-
   H+ + NADH + Trans-Oct-2-enoyl-[acyl-carrier protein] → NAD+ + Octanoyl-ACP (n-C8:0ACP)  (cytosol)
   Genes: WP_090272497.1 or WP_090275198.1

12. 3-oxoacyl-[acyl-carrier-protein] synthase (n-C10:0), EC 2.3.1.86
   H+ + Malonyl-[acyl-carrier protein] + Octanoyl-ACP (n-C8:0ACP) → 3-Oxodecanoyl-[acyl-carrier protein] + Acyl carrier protein + CO2  (cytosol)
   Genes: WP_090272555.1 or WP_090273000.1 or WP_090273100.1 or WP_090274735.1

13. 3-oxoacyl-[acyl-carrier-protein] reductase (n-C10:0), EC 2.3.1.86
   3-Oxodecanoyl-[acyl-carrier protein] + H+ + NADPH ⇌ (R)-3-Hydroxydecanoyl-[acyl-carrier protein] + NADP+  (cytosol)
   Genes: WP_090272247.1 or WP_090273002.1 or WP_090273585.1 or WP_090274772.1 or WP_090274827.1 or WP_090275416.1

14. 3-hydroxyacyl-[acyl-carrier-protein] dehydratase (n-C10:0), EC 4.2.1.59
   (R)-3-Hydroxydecanoyl-[acyl-carrier protein] → H2O + Trans-Dec-2-enoyl-[acyl-carrier protein]  (cytosol)
   Genes: WP_036989562.1 or WP_090271880.1

15. Enoyl-[acyl-carrier-protein] reductase (NADH) (n-C10:0), EC 2.3.1.-
   H+ + NADH + Trans-Dec-2-enoyl-[acyl-carrier protein] → Decanoyl-ACP (n-C10:0ACP) + NAD+  (cytosol)
   Genes: WP_090272497.1 or WP_090275198.1

16. 3-oxoacyl-[acyl-carrier-protein] synthase (n-C12:0), EC 2.3.1.86
   Decanoyl-ACP (n-C10:0ACP) + H+ + Malonyl-[acyl-carrier protein] → 3-Oxododecanoyl-[acyl-carrier protein] + Acyl carrier protein + CO2  (cytosol)
   Genes: WP_090272555.1 or WP_090273000.1 or WP_090273100.1 or WP_090274735.1

17. 3-oxoacyl-[acyl-carrier-protein] reductase (n-C12:0), EC 2.3.1.86
   3-Oxododecanoyl-[acyl-carrier protein] + H+ + NADPH ⇌ (R)-3-Hydroxydodecanoyl-[acyl-carrier protein] + NADP+  (cytosol)
   Genes: WP_090272247.1 or WP_090273002.1 or WP_090273585.1 or WP_090274772.1 or WP_090274827.1 or WP_090275416.1

18. 3-hydroxyacyl-[acyl-carrier-protein] dehydratase (n-C12:0), EC 4.2.1.59
   (R)-3-Hydroxydodecanoyl-[acyl-carrier protein] → H2O + Trans-Dodec-2-enoyl-[acyl-carrier protein]  (cytosol)
   Genes: WP_036989562.1 or WP_090271880.1

19. Enoyl-[acyl-carrier-protein] reductase (NADH) (n-C12:0), EC 2.3.1.-
   H+ + NADH + Trans-Dodec-2-enoyl-[acyl-carrier protein] → Dodecanoyl-ACP (n-C12:0ACP) + NAD+  (cytosol)
   Genes: WP_090272497.1 or WP_090275198.1

20. 3-oxoacyl-[acyl-carrier-protein] synthase (n-C14:0), EC 2.3.1.86
   Dodecanoyl-ACP (n-C12:0ACP) + H+ + Malonyl-[acyl-carrier protein] → 3-Oxotetradecanoyl-[acyl-carrier protein] + Acyl carrier protein + CO2  (cytosol)
   Genes: WP_090272555.1 or WP_090273000.1 or WP_090273100.1 or WP_090274735.1

21. 3-oxoacyl-[acyl-carrier-protein] reductase (n-C14:0), EC 2.3.1.86
   3-Oxotetradecanoyl-[acyl-carrier protein] + H+ + NADPH ⇌ (R)-3-Hydroxytetradecanoyl-[acyl-carrier protein] + NADP+  (cytosol)
   Genes: WP_090272247.1 or WP_090273002.1 or WP_090273585.1 or WP_090274772.1 or WP_090274827.1 or WP_090275416.1

22. 3-hydroxyacyl-[acyl-carrier-protein] dehydratase (n-C14:0), EC 4.2.1.59
   (R)-3-Hydroxytetradecanoyl-[acyl-carrier protein] → H2O + Trans-Tetradec-2-enoyl-[acyl-carrier protein]  (cytosol)
   Genes: WP_036989562.1 or WP_090271880.1

23. Enoyl-[acyl-carrier-protein] reductase (NADH) (n-C14:0), EC 2.3.1.-
   H+ + NADH + Trans-Tetradec-2-enoyl-[acyl-carrier protein] → Myristoyl-ACP (n-C14:0ACP) + NAD+  (cytosol)
   Genes: WP_090272497.1 or WP_090275198.1

24. 3-oxoacyl-[acyl-carrier-protein] synthase (n-C16:0), EC 2.3.1.86
   H+ + Malonyl-[acyl-carrier protein] + Myristoyl-ACP (n-C14:0ACP) → 3-Oxohexadecanoyl-[acyl-carrier protein] + Acyl carrier protein + CO2  (cytosol)
   Genes: WP_090272555.1 or WP_090273000.1 or WP_090273100.1 or WP_090274735.1

25. 3-oxoacyl-[acyl-carrier-protein] reductase (n-C16:0), EC 2.3.1.86
   3-Oxohexadecanoyl-[acyl-carrier protein] + H+ + NADPH ⇌ R-3-hydroxypalmitoyl-[acyl-carrier protein] + NADP+  (cytosol)
   Genes: WP_090272247.1 or WP_090273002.1 or WP_090273585.1 or WP_090274772.1 or WP_090274827.1 or WP_090275416.1

26. 3-hydroxyacyl-[acyl-carrier-protein] dehydratase (n-C16:0), EC 4.2.1.59
   R-3-hydroxypalmitoyl-[acyl-carrier protein] → H2O + Trans-Hexadec-2-enoyl-[acyl-carrier protein]  (cytosol)
   Genes: WP_036989562.1 or WP_090271880.1

27. Enoyl-[acyl-carrier-protein] reductase (NADH) (n-C16:0), EC 1.3.1.9
   H+ + NADH + Trans-Hexadec-2-enoyl-[acyl-carrier protein] → NAD+ + Palmitoyl-ACP (n-C16:0ACP)  (cytosol)
   Genes: WP_090272497.1 or WP_090275198.1

28. 3-oxoacyl-[acyl-carrier-protein] synthase (n-C18:0), EC 2.3.1.41
   H+ + Malonyl-[acyl-carrier protein] + Palmitoyl-ACP (n-C16:0ACP) → 3-Oxooctadecanoyl-[acyl-carrier protein] + Acyl carrier protein + CO2  (cytosol)
   Genes: WP_090272555.1 or WP_090273000.1 or WP_090273100.1 or WP_090274735.1

29. 3-oxoacyl-[acyl-carrier-protein] reductase (n-C18:0), EC 1.1.1.100
   3-Oxooctadecanoyl-[acyl-carrier protein] + H+ + NADPH ⇌ (R)-3-Hydroxyoctadecanoyl-[acyl-carrier protein] + NADP+  (cytosol)
   Genes: WP_090272247.1 or WP_090273002.1 or WP_090273585.1 or WP_090274772.1 or WP_090274827.1 or WP_090275416.1

30. 3-hydroxyacyl-[acyl-carrier-protein] dehydratase (n-C18:0), EC 4.2.1.61
   (R)-3-Hydroxyoctadecanoyl-[acyl-carrier protein] → H2O + Trans-octadec-2-enoyl-[acyl-carrier protein]  (cytosol)
   Genes: WP_036989562.1 or WP_090271880.1

31. Enoyl-[acyl-carrier-protein] reductase (NADH) (n-C18:0), EC 1.3.1.9
   H+ + NADH + Trans-octadec-2-enoyl-[acyl-carrier protein] → NAD+ + Octadecanoyl-ACP (n-C18:0ACP)  (cytosol)
   Genes: WP_090272497.1 or WP_090275198.1

32. Enoyl-[acyl-carrier-protein] reductase (NADPH) (n-C18:0), EC 1.3.1.10
   H+ + NADPH + Trans-octadec-2-enoyl-[acyl-carrier protein] → NADP+ + Octadecanoyl-ACP (n-C18:0ACP)  (cytosol)
   Genes: WP_090272497.1

33. Acyl-[acyl-carrier-protein] synthetase (n-C14:0), EC 6.2.1.20
   Acyl carrier protein + ATP + Tetradecanoate (n-C14:0) → AMP + Myristoyl-ACP (n-C14:0ACP) + Diphosphate  (cytosol)
   Genes: WP_090273261.1

34. Fatty-acyl-ACP hydrolase, EC 3.1.2.14
   H2O + Myristoyl-ACP (n-C14:0ACP) → Acyl carrier protein + H+ + Tetradecanoate (n-C14:0)  (cytosol)
   Genes: WP_090272167.1

35. Acyl-[acyl-carrier-protein] synthetase  (n-C14:1), EC 6.2.1.20
   Acyl carrier protein + ATP + Tetradecenoate (n-C14:1) → AMP + Diphosphate + Cis-tetradec-7-enoyl-[acyl-carrier protein] (n-C14:1)  (cytosol)
   Genes: WP_090273261.1

36. 3-oxoacyl-[acyl-carrier-protein] synthase (n-C16:1), EC 2.3.1.41
   H+ + Malonyl-[acyl-carrier protein] + Cis-tetradec-7-enoyl-[acyl-carrier protein] (n-C14:1) → 3-oxo-cis-palm-9-eoyl-[acyl-carrier protein] + Acyl carrier protein + CO2  (cytosol)
   Genes: WP_090272555.1 or WP_090273100.1 or WP_090274735.1

37. 3-oxoacyl-[acyl-carrier-protein] reductase (n-C16:1), EC 1.1.1.100
   3-oxo-cis-palm-9-eoyl-[acyl-carrier protein] + H+ + NADPH → (R)-3-hydroxy-cis-palm-9-eoyl-[acyl-carrier protein] + NADP+  (cytosol)
   Genes: WP_090272247.1 or WP_090273002.1 or WP_090273585.1 or WP_090274772.1 or WP_090274827.1 or WP_090275416.1

38. 3-hydroxyacyl-[acyl-carrier-protein] dehydratase (n-C16:1), EC 4.2.1.61
   (R)-3-hydroxy-cis-palm-9-eoyl-[acyl-carrier protein] → H2O + Trans-3-cis-9-palmitoleoyl-[acyl-carrier protein]  (cytosol)
   Genes: WP_036989562.1 or WP_090271880.1

39. Enoyl-[acyl-carrier-protein] reductase (NADH) (n-C16:1), EC 1.3.1.9
   H+ + NADH + Trans-3-cis-9-palmitoleoyl-[acyl-carrier protein] → Cis-hexadec-9-enoyl-[acyl-carrier protein] (n-C16:1) + NAD+  (cytosol)
   Genes: WP_090272497.1 or WP_090275198.1

40. 3-oxoacyl-[acyl-carrier-protein] synthase (n-C18:1), EC 2.3.1.179
   H+ + Cis-hexadec-9-enoyl-[acyl-carrier protein] (n-C16:1) + Malonyl-[acyl-carrier protein] → 3-oxo-cis-vacc-11-enoyl-[acyl-carrier protein] + Acyl carrier protein + CO2  (cytosol)
   Genes: WP_090272555.1 or WP_090273000.1 or WP_090273100.1 or WP_090274735.1

41. 3-oxoacyl-[acyl-carrier-protein] reductase (n-C18:1), EC 1.1.1.100
   3-oxo-cis-vacc-11-enoyl-[acyl-carrier protein] + H+ + NADPH → (R)-3-hydroxy-cis-vacc-11-enoyl-[acyl-carrier protein] + NADP+  (cytosol)
   Genes: WP_090272247.1 or WP_090273002.1 or WP_090273585.1 or WP_090274772.1 or WP_090274827.1 or WP_090275416.1

42. 3-hydroxyacyl-[acyl-carrier-protein] dehydratase (n-C18:1), EC 4.2.1.61
   (R)-3-hydroxy-cis-vacc-11-enoyl-[acyl-carrier protein] → H2O + Trans-3-cis-11-vacceoyl-[acyl-carrier protein]  (cytosol)
   Genes: WP_036989562.1 or WP_090271880.1

43. Enoyl-[acyl-carrier-protein] reductase (NADH) (n-C18:1), EC 1.3.1.9
   H+ + NADH + Trans-3-cis-11-vacceoyl-[acyl-carrier protein] → NAD+ + Cis-octadec-11-enoyl-[acyl-carrier protein] (n-C18:1)  (cytosol)
   Genes: WP_090272497.1 or WP_090275198.1

44. Enoyl-[acyl-carrier-protein] reductase (NADPH) (n-C18:1), EC 1.3.1.10
   H+ + NADPH + Trans-3-cis-11-vacceoyl-[acyl-carrier protein] → NADP+ + Cis-octadec-11-enoyl-[acyl-carrier protein] (n-C18:1)  (cytosol)
   Genes: WP_090272497.1

45. Acyl-[acyl-carrier-protein] synthetase  (n-C16:0), EC 6.2.1.20
   Acyl carrier protein + ATP + Hexadecanoate (n-C16:0) → AMP + Palmitoyl-ACP (n-C16:0ACP) + Diphosphate  (cytosol)
   Genes: WP_090273261.1

46. Fatty-acyl-ACP hydrolase, EC 3.1.2.14
   H2O + Palmitoyl-ACP (n-C16:0ACP) → Acyl carrier protein + H+ + Hexadecanoate (n-C16:0)  (cytosol)
   Genes: WP_090272167.1

47. Acyl-[acyl-carrier-protein] synthetase  (n-C16:1)
   Acyl carrier protein + ATP + Hexadecenoate (n-C16:1) → AMP + Cis-hexadec-9-enoyl-[acyl-carrier protein] (n-C16:1) + Diphosphate  (cytosol)
   Genes: WP_090273261.1

48. Fatty-acyl-ACP hydrolase, EC 3.1.2.14
   H2O + Cis-hexadec-9-enoyl-[acyl-carrier protein] (n-C16:1) → Acyl carrier protein + H+ + Hexadecenoate (n-C16:1)  (cytosol)
   Genes: WP_090272167.1

49. Acyl-[acyl-carrier-protein] synthetase  (n-C18:1)
   Acyl carrier protein + ATP + Octadecenoate (n-C18:1) → AMP + Cis-octadec-11-enoyl-[acyl-carrier protein] (n-C18:1) + Diphosphate  (cytosol)
   Genes: WP_090273261.1

50. Acyl-[acyl-carrier-protein] synthetase  (n-C18:0), EC 6.2.1.20
   Acyl carrier protein + ATP + Octadecanoate (n-C18:0) → AMP + Octadecanoyl-ACP (n-C18:0ACP) + Diphosphate  (cytosol)
   Genes: WP_090273261.1

51. Acyl-[acyl-carrier-protein] synthetase  (n-C12:0), EC 6.2.1.
   Acyl carrier protein + ATP + Dodecanoate (n-C12:0) → AMP + Dodecanoyl-ACP (n-C12:0ACP) + Diphosphate  (cytosol)
   Genes: WP_090273261.1

52. Fatty-acyl-ACP hydrolase, EC 3.1.2.21
   Dodecanoyl-ACP (n-C12:0ACP) + H2O → Acyl carrier protein + Dodecanoate (n-C12:0) + H+  (cytosol)
   Genes: WP_090272167.1

53. Acyl-[acyl-carrier-protein] synthetase  (n-C10:0), EC 6.2.1.20
   Acyl carrier protein + ATP + Decanoate (n-C10:0) → AMP + Decanoyl-ACP (n-C10:0ACP) + Diphosphate  (cytosol)
   Genes: WP_090273261.1

54. Fatty-acyl-ACP hydrolase, EC 3.1.2.21
   Decanoyl-ACP (n-C10:0ACP) + H2O → Acyl carrier protein + Decanoate (n-C10:0) + H+  (cytosol)
   Genes: WP_090272167.1

55. Acyl-[acyl-carrier-protein] synthetase  (n-C8:0), EC 6.2.1.
   Acyl carrier protein + ATP + Octanoate (n-C8:0) → AMP + Octanoyl-ACP (n-C8:0ACP) + Diphosphate  (cytosol)
   Genes: WP_090273261.1

56. Fatty-acyl-ACP hydrolase, EC 3.1.2.21
   H2O + Octanoyl-ACP (n-C8:0ACP) → Acyl carrier protein + H+ + Octanoate (n-C8:0)  (cytosol)
   Genes: WP_090272167.1

57. Enoyl-[acyl-carrier-protein] reductase (NADPH) (n-C16:1), EC 1.3.1.10
   H+ + NADPH + Trans-3-cis-9-palmitoleoyl-[acyl-carrier protein] → Cis-hexadec-9-enoyl-[acyl-carrier protein] (n-C16:1) + NADP+  (cytosol)
   Genes: WP_090272497.1

58. Fatty-acyl-ACP hydrolase, EC 3.1.2.14
   H2O + Cis-tetradec-7-enoyl-[acyl-carrier protein] (n-C14:1) → Acyl carrier protein + H+ + Tetradecenoate (n-C14:1)  (cytosol)
   Genes: WP_090272167.1

59. Enoyl-[acyl-carrier-protein] reductase (NADPH) (n-C16:0), EC 1.3.1.10
   H+ + NADPH + Trans-Hexadec-2-enoyl-[acyl-carrier protein] → NADP+ + Palmitoyl-ACP (n-C16:0ACP)  (cytosol)
   Genes: WP_090272497.1

60. Enoyl-[acyl-carrier-protein] reductase (NADPH) (n-C14:0), EC 2.3.1.86
   H+ + NADPH + Trans-Tetradec-2-enoyl-[acyl-carrier protein] → Myristoyl-ACP (n-C14:0ACP) + NADP+  (cytosol)
   Genes: WP_090272497.1

61. Enoyl-[acyl-carrier-protein] reductase (NADPH) (n-C12:0), EC 2.3.1.86
   H+ + NADPH + Trans-Dodec-2-enoyl-[acyl-carrier protein] → Dodecanoyl-ACP (n-C12:0ACP) + NADP+  (cytosol)
   Genes: WP_090272497.1

62. Enoyl-[acyl-carrier-protein] reductase (NADPH) (n-C10:0), EC 2.3.1.86
   H+ + NADPH + Trans-Dec-2-enoyl-[acyl-carrier protein] → Decanoyl-ACP (n-C10:0ACP) + NADP+  (cytosol)
   Genes: WP_090272497.1

63. Trans-2-decenoyl-ACP isomerase
   Trans-Dec-2-enoyl-[acyl-carrier protein] ⇌ Cis-dec-3-enoyl-[acyl-carrier protein] (n-C10:1)  (cytosol)
   Genes: WP_036989562.1

64. 3-oxoacyl-[acyl-carrier-protein] synthase (n-C12:1), EC 2.3.1.41
   Cis-dec-3-enoyl-[acyl-carrier protein] (n-C10:1) + H+ + Malonyl-[acyl-carrier protein] → 3-oxo-cis-dodec-5-enoyl-[acyl-carrier protein] + Acyl carrier protein + CO2  (cytosol)
   Genes: WP_090272555.1 or WP_090273100.1 or WP_090274735.1

65. 3-oxoacyl-[acyl-carrier-protein] reductase (n-C12:1), EC 1.1.1.100
   3-oxo-cis-dodec-5-enoyl-[acyl-carrier protein] + H+ + NADPH → (R)-3-hydroxy-cis-dodec-5-enoyl-[acyl-carrier protein] + NADP+  (cytosol)
   Genes: WP_090272247.1 or WP_090273002.1 or WP_090273585.1 or WP_090274772.1 or WP_090274827.1 or WP_090275416.1

66. 3-hydroxyacyl-[acyl-carrier-protein] dehydratase (n-C12:1), EC 4.2.1.61
   (R)-3-hydroxy-cis-dodec-5-enoyl-[acyl-carrier protein] → H2O + Trans-3-cis-5-dodecenoyl-[acyl-carrier protein]  (cytosol)
   Genes: WP_036989562.1 or WP_090271880.1

67. Enoyl-[acyl-carrier-protein] reductase (NADH) (n-C12:1), EC 1.3.1.9
   H+ + NADH + Trans-3-cis-5-dodecenoyl-[acyl-carrier protein] → Cis-dodec-5-enoyl-[acyl-carrier protein] (n-C12:1) + NAD+  (cytosol)
   Genes: WP_090272497.1 or WP_090275198.1

68. 3-oxoacyl-[acyl-carrier-protein] synthase (n-C14:1), EC 2.3.1.41
   Cis-dodec-5-enoyl-[acyl-carrier protein] (n-C12:1) + H+ + Malonyl-[acyl-carrier protein] → 3-oxo-cis-myristol-7-eoyl-[acyl-carrier protein] + Acyl carrier protein + CO2  (cytosol)
   Genes: WP_090272555.1 or WP_090273100.1 or WP_090274735.1

69. 3-oxoacyl-[acyl-carrier-protein] reductase (n-C14:1), EC 1.1.1.100
   3-oxo-cis-myristol-7-eoyl-[acyl-carrier protein] + H+ + NADPH → (R)-3-hydroxy-cis-myristol-7-eoyl-[acyl-carrier protein] + NADP+  (cytosol)
   Genes: WP_090272247.1 or WP_090273002.1 or WP_090273585.1 or WP_090274772.1 or WP_090274827.1 or WP_090275416.1

70. 3-hydroxyacyl-[acyl-carrier-protein] dehydratase (n-C14:1), EC 4.2.1.61
   (R)-3-hydroxy-cis-myristol-7-eoyl-[acyl-carrier protein] → H2O + Trans-3-cis-7-myristoleoyl-[acyl-carrier protein]  (cytosol)
   Genes: WP_036989562.1 or WP_090271880.1

71. Enoyl-[acyl-carrier-protein] reductase (NADH) (n-C14:1), EC 1.3.1.9
   H+ + NADH + Trans-3-cis-7-myristoleoyl-[acyl-carrier protein] → NAD+ + Cis-tetradec-7-enoyl-[acyl-carrier protein] (n-C14:1)  (cytosol)
   Genes: WP_090272497.1 or WP_090275198.1

72. Enoyl-[acyl-carrier-protein] reductase (NADPH) (n-C14:1), EC 1.3.1.10
   H+ + NADPH + Trans-3-cis-7-myristoleoyl-[acyl-carrier protein] → NADP+ + Cis-tetradec-7-enoyl-[acyl-carrier protein] (n-C14:1)  (cytosol)
   Genes: WP_090272497.1

73. Enoyl-[acyl-carrier-protein] reductase (NADPH) (n-C12:1), EC 1.3.1.10
   H+ + NADPH + Trans-3-cis-5-dodecenoyl-[acyl-carrier protein] → Cis-dodec-5-enoyl-[acyl-carrier protein] (n-C12:1) + NADP+  (cytosol)
   Genes: WP_090272497.1

74. Enoyl-[acyl-carrier-protein] reductase (NADPH) (n-C8:0), EC 2.3.1.86
   H+ + NADPH + Trans-Oct-2-enoyl-[acyl-carrier protein] → NADP+ + Octanoyl-ACP (n-C8:0ACP)  (cytosol)
   Genes: WP_090272497.1

75. Enoyl-[acyl-carrier-protein] reductase (NADPH) (n-C6:0), EC 2.3.1.86
   H+ + NADPH + Trans-Hex-2-enoyl-[acyl-carrier protein] → Hexanoyl-ACP (n-C6:0ACP) + NADP+  (cytosol)
   Genes: WP_090272497.1

76. Enoyl-[acyl-carrier-protein] reductase (NADPH) (n-C4:0), EC 2.3.1.86
   But-2-enoyl-[acyl-carrier protein] + H+ + NADPH → Butyryl-ACP (n-C4:0ACP) + NADP+  (cytosol)
   Genes: WP_090272497.1

77. D-alanine-D-alanine ligase (reversible), EC 6.3.2.4
   2 D-Alanine + ATP ⇌ ADP + D-Alanyl-D-alanine + H+ + Phosphate  (cytosol)
   Genes: WP_090273832.1

78. UDP-N-acetylmuramoyl-L-alanyl-D-glutamyl-meso-2,6-diaminopimeloyl-D-alanyl-D-alanine synthetase, EC 6.3.2.10
   D-Alanyl-D-alanine + ATP + UDP-N-acetylmuramoyl-L-alanyl-D-gamma-glutamyl-meso-2,6-diaminopimelate → ADP + H+ + Phosphate + UDP-N-acetylmuramoyl-L-alanyl-D-glutamyl-meso-2,6-diaminopimeloyl-D-alanyl-D-alanine  (cytosol)
   Genes: WP_090273845.1

79. Phospho-N-acetylmuramoyl-pentapeptide-transferase (meso-2,6-diaminopimelate), EC 2.7.8.13
   Undecaprenyl phosphate + UDP-N-acetylmuramoyl-L-alanyl-D-glutamyl-meso-2,6-diaminopimeloyl-D-alanyl-D-alanine → Undecaprenyl-diphospho-N-acetylmuramoyl-L-alanyl-D-glutamyl-meso-2,6-diaminopimeloyl-D-alanyl-D-alanine + UMP  (cytosol)
   Genes: WP_090273842.1

80. UDP-N-acetylglucosamine-N-acetylmuramyl-(pentapeptide)pyrophosphoryl-undecaprenol N-acetylglucosamine transferase, EC 2.4.1.227
   UDP-N-acetyl-D-glucosamine + Undecaprenyl-diphospho-N-acetylmuramoyl-L-alanyl-D-glutamyl-meso-2,6-diaminopimeloyl-D-alanyl-D-alanine → H+ + Undecaprenyl-diphospho-N-acetylmuramoyl-(N-acetylglucosamine)-L-ala-D-glu-meso-2,6-diaminopimeloyl-D-ala-D-ala + UDP  (cytosol)
   Genes: WP_090273836.1

81. Fatty-acid-CoA ligase (decanoate transport via vectoral Co-A coupling)
   ATP [cytosol] + CoA [cytosol] + Decanoate (n-C10:0) [periplasm] + H+ [periplasm] → AMP [cytosol] + Decanoyl-CoA (n-C10:0CoA) [cytosol] + H+ [cytosol] + Diphosphate [cytosol]
   Genes: WP_090272551.1 or WP_090272552.1 or WP_090273093.1 or WP_090273099.1 or WP_090273988.1 or WP_090275065.1

82. Fatty-acid-CoA thioesterase (decanoate), EC 3.1.2.2
   Decanoyl-CoA (n-C10:0CoA) + H2O → CoA + Decanoate (n-C10:0) + H+  (cytosol)
   Genes: WP_090273557.1

83. Fatty-acid-CoA ligase (dodecanoate transport via vectoral Co-A coupling)
   ATP [cytosol] + CoA [cytosol] + Dodecanoate (n-C12:0) [periplasm] + H+ [periplasm] → AMP [cytosol] + Dodecanoyl-CoA (n-C12:0CoA) [cytosol] + H+ [cytosol] + Diphosphate [cytosol]
   Genes: WP_090272551.1 or WP_090272552.1 or WP_090273093.1 or WP_090273099.1 or WP_090273988.1 or WP_090275065.1

84. Fatty-acid-CoA thioesterase (dodecanoate), EC 3.1.2.2
   Dodecanoyl-CoA (n-C12:0CoA) + H2O → CoA + Dodecanoate (n-C12:0) + H+  (cytosol)
   Genes: WP_090273557.1

85. Fatty-acid-CoA ligase (tetradecanoate transport via vectoral Co-A coupling)
   ATP [cytosol] + CoA [cytosol] + H+ [periplasm] + Tetradecanoate (n-C14:0) [periplasm] → AMP [cytosol] + H+ [cytosol] + Diphosphate [cytosol] + Tetradecanoyl-CoA (n-C14:0CoA) [cytosol]
   Genes: WP_090272551.1 or WP_090272552.1 or WP_090273093.1 or WP_090273099.1 or WP_090273988.1 or WP_090275065.1

86. Fatty-acid-CoA thioesterase (tetradecanoate), EC 3.1.2.2
   H2O + Tetradecanoyl-CoA (n-C14:0CoA) → CoA + H+ + Tetradecanoate (n-C14:0)  (cytosol)
   Genes: WP_090273462.1 or WP_090273557.1

87. Fatty-acid-CoA ligase (tetradecenoate transport via vectoral Co-A coupling)
   ATP [cytosol] + CoA [cytosol] + H+ [periplasm] + Tetradecenoate (n-C14:1) [periplasm] → AMP [cytosol] + H+ [cytosol] + Diphosphate [cytosol] + Tetradecenoyl-CoA (n-C14:1CoA) [cytosol]
   Genes: WP_090273093.1 or WP_090273099.1 or WP_090273988.1 or WP_090275065.1

88. Fatty-acid-CoA thioesterase (tetradecenoate)
   H2O + Tetradecenoyl-CoA (n-C14:1CoA) → CoA + H+ + Tetradecenoate (n-C14:1)  (cytosol)
   Genes: WP_090273557.1

89. Fatty-acid-CoA ligase (hexadecanoate transport via vectoral Co-A coupling)
   ATP [cytosol] + CoA [cytosol] + H+ [periplasm] + Hexadecanoate (n-C16:0) [periplasm] → AMP [cytosol] + H+ [cytosol] + Palmitoyl-CoA (n-C16:0CoA) [cytosol] + Diphosphate [cytosol]
   Genes: WP_090272551.1 or WP_090272552.1 or WP_090273093.1 or WP_090273099.1 or WP_090273988.1 or WP_090275065.1

90. Fatty-acid-CoA thioesterase (hexadecanoate), EC 3.1.2.22
   H2O + Palmitoyl-CoA (n-C16:0CoA) → CoA + H+ + Hexadecanoate (n-C16:0)  (cytosol)
   Genes: WP_090273462.1 or WP_090273557.1

91. Fatty-acid-CoA ligase (hexadecenoate transport via vectoral Co-A coupling)
   ATP [cytosol] + CoA [cytosol] + H+ [periplasm] + Hexadecenoate (n-C16:1) [periplasm] → AMP [cytosol] + H+ [cytosol] + Hexadecenoyl-CoA (n-C16:1CoA) [cytosol] + Diphosphate [cytosol]
   Genes: WP_090273093.1 or WP_090273099.1 or WP_090273988.1 or WP_090275065.1

92. Fatty-acid-CoA thioesterase (hexadecenoate)
   H2O + Hexadecenoyl-CoA (n-C16:1CoA) → CoA + H+ + Hexadecenoate (n-C16:1)  (cytosol)
   Genes: WP_090273462.1 or WP_090273557.1

93. Fatty-acid-CoA ligase (octadecanoate transport via vectoral Co-A coupling)
   ATP [cytosol] + CoA [cytosol] + H+ [periplasm] + Octadecanoate (n-C18:0) [periplasm] → AMP [cytosol] + H+ [cytosol] + Diphosphate [cytosol] + Stearoyl-CoA (n-C18:0CoA) [cytosol]
   Genes: WP_090273093.1 or WP_090273099.1 or WP_090273988.1 or WP_090275065.1

94. Fatty-acid-CoA thioesterase (octadecanoate), EC 3.1.2.2
   H2O + Stearoyl-CoA (n-C18:0CoA) → CoA + H+ + Octadecanoate (n-C18:0)  (cytosol)
   Genes: WP_090273557.1

95. Fatty-acid-CoA ligase (octadecenoate transport via vectoral Co-A coupling)
   ATP [cytosol] + CoA [cytosol] + H+ [periplasm] + Octadecenoate (n-C18:1) [periplasm] → AMP [cytosol] + H+ [cytosol] + Octadecenoyl-CoA (n-C18:1CoA) [cytosol] + Diphosphate [cytosol]
   Genes: WP_090273093.1 or WP_090273099.1 or WP_090273988.1 or WP_090275065.1

96. Fatty-acid-CoA thioesterase (octadecenoate)
   H2O + Octadecenoyl-CoA (n-C18:1CoA) → CoA + H+ + Octadecenoate (n-C18:1)  (cytosol)
   Genes: WP_090273557.1

97. Fatty-acid-CoA ligase (hexanoate transport via vectoral Co-A coupling)
   ATP [cytosol] + CoA [cytosol] + H+ [periplasm] + Hexanoate (n-C6:0) [periplasm] → AMP [cytosol] + H+ [cytosol] + Hexanoyl-CoA (n-C6:0CoA) [cytosol] + Diphosphate [cytosol]
   Genes: WP_090272551.1 or WP_090272552.1 or WP_090273093.1 or WP_090273099.1 or WP_090273988.1 or WP_090275065.1

98. Fatty-acid-CoA thioesterase (hexanoate)
   H2O + Hexanoyl-CoA (n-C6:0CoA) → CoA + H+ + Hexanoate (n-C6:0)  (cytosol)
   Genes: WP_090273557.1

99. Fatty-acid-CoA ligase (octanoate transport via vectoral Co-A coupling)
   ATP [cytosol] + CoA [cytosol] + H+ [periplasm] + Octanoate (n-C8:0) [periplasm] → AMP [cytosol] + H+ [cytosol] + Octanoyl-CoA (n-C8:0CoA) [cytosol] + Diphosphate [cytosol]
   Genes: WP_090272551.1 or WP_090272552.1 or WP_090273093.1 or WP_090273099.1 or WP_090273988.1 or WP_090275065.1

100. Fatty-acid-CoA thioesterase (octanoate)
   H2O + Octanoyl-CoA (n-C8:0CoA) → CoA + H+ + Octanoate (n-C8:0)  (cytosol)
   Genes: WP_090273557.1

101. Glucosamine-1-phosphate N-acetyltransferase, EC 2.3.1.157
   Acetyl-CoA + D-Glucosamine 1-phosphate → N-Acetyl-D-glucosamine 1-phosphate + CoA + H+  (cytosol)
   Genes: WP_090275327.1

102. UDP-N-acetylglucosamine diphosphorylase, EC 2.7.7.23
   N-Acetyl-D-glucosamine 1-phosphate + H+ + UTP → Diphosphate + UDP-N-acetyl-D-glucosamine  (cytosol)
   Genes: WP_090275327.1

103. UDP-N-acetylglucosamine 1-carboxyvinyltransferase, EC 2.5.1.7
   Phosphoenolpyruvate + UDP-N-acetyl-D-glucosamine → Phosphate + UDP-N-acetyl-3-O-(1-carboxyvinyl)-D-glucosamine  (cytosol)
   Genes: WP_090271714.1

104. UDP-N-acetylenolpyruvoylglucosamine reductase, EC 1.3.1.98
   H+ + NADPH + UDP-N-acetyl-3-O-(1-carboxyvinyl)-D-glucosamine → NADP+ + UDP-N-acetylmuramate  (cytosol)
   Genes: WP_090273010.1

105. UDP-N-acetylmuramoyl-L-alanine synthetase, EC 6.3.2.8
   L-Alanine + ATP + UDP-N-acetylmuramate → ADP + H+ + Phosphate + UDP-N-acetylmuramoyl-L-alanine  (cytosol)
   Genes: WP_090273834.1

106. UDP-N-acetylmuramoyl-L-alanyl-D-glutamate synthetase, EC 6.3.2.9
   ATP + D-Glutamate + UDP-N-acetylmuramoyl-L-alanine → ADP + H+ + Phosphate + UDP-N-acetylmuramoyl-L-alanyl-D-glutamate  (cytosol)
   Genes: WP_090273840.1

107. UDP-N-acetylmuramoyl-L-alanyl-D-glutamyl-meso-2,6-diaminopimelate synthetase, EC 6.3.2.13
   Meso-2,6-Diaminoheptanedioate + ATP + UDP-N-acetylmuramoyl-L-alanyl-D-glutamate → ADP + H+ + Phosphate + UDP-N-acetylmuramoyl-L-alanyl-D-gamma-glutamyl-meso-2,6-diaminopimelate  (cytosol)
   Genes: WP_090276455.1

108. Glucose-1-phosphate thymidylyltransferase, EC 2.7.7.24
   DTTP + D-Glucose 1-phosphate + H+ → DTDPglucose + Diphosphate  (cytosol)
   Genes: WP_090273679.1

109. DTDPglucose 4,6-dehydratase, EC 4.2.1.46
   DTDPglucose → DTDP-4-dehydro-6-deoxy-D-glucose + H2O  (cytosol)
   Genes: WP_090276438.1

110. DTDP-4-dehydrorhamnose 3,5-epimerase, EC 5.1.3.13
   DTDP-4-dehydro-6-deoxy-D-glucose → DTDP-4-dehydro-6-deoxy-L-mannose  (cytosol)

111. DTDP-4-dehydrorhamnose reductase, EC 1.1.1.133
   DTDP-4-dehydro-6-deoxy-L-mannose + H+ + NADPH → DTDP-L-rhamnose + NADP+  (cytosol)
   Genes: WP_090275894.1

112. UTP-glucose-1-phosphate uridylyltransferase (irreversible), EC 2.7.7.9
   D-Glucose 1-phosphate + H+ + UTP → Diphosphate + UDPglucose  (cytosol)
   Genes: WP_090273112.1

113. UDPglucose 6-dehydrogenase, EC 1.1.1.22
   H2O + 2 NAD+ + UDPglucose → 3 H+ + 2 NADH + UDP-D-glucuronate  (cytosol)
   Genes: WP_090272405.1

114. Glutamine-fructose-6-phosphate transaminase, EC 2.6.1.16
   D-Fructose 6-phosphate + L-Glutamine → D-Glucosamine 6-phosphate + L-Glutamate  (cytosol)
   Genes: WP_090272410.1 or WP_090273138.1

115. Phosphoglucosamine mutase, EC 5.4.2.10
   D-Glucosamine 1-phosphate ⇌ D-Glucosamine 6-phosphate  (cytosol)
   Genes: WP_090271499.1

116. Glutamate racemase, EC 5.1.1.3
   D-Glutamate ⇌ L-Glutamate  (cytosol)
   Genes: WP_090271566.1

117. Myo-inositol 1-phosphatase, EC 3.1.3.25
   H2O + 1D-myo-Inositol 1-phosphate → Myo-Inositol + Phosphate  (cytosol)
   Genes: WP_090273956.1

118. Undecaprenyl-diphosphatase
   H2O + Undecaprenyl diphosphate → H+ + Phosphate + Undecaprenyl phosphate  (cytosol)
   Genes: WP_090275075.1

119. Undecaprenyl-diphosphatase (periplasm)
   H2O + Undecaprenyl diphosphate → H+ + Phosphate + Undecaprenyl phosphate  (extracellular space)
   Genes: WP_090275075.1

120. GDP-mannose phyrophosphatase, EC 3.6.1.21
   GDP-D-mannose + H2O → GMP + 2 H+ + D-Mannose 1-phosphate  (cytosol)

121. Mannose-1-phosphate guanylyltransferase (GDP), EC 2.7.7.22
   GDP + H+ + D-Mannose 1-phosphate → GDP-D-mannose + Phosphate  (cytosol)
   Genes: WP_090272400.1 or WP_090276506.1

Genes: WP_036989562.1, WP_090271880.1, WP_090272247.1, WP_090273002.1, WP_090273585.1, WP_090274772.1, WP_090274827.1, WP_090275416.1, WP_090272555.1, WP_090273000.1, WP_090273100.1, WP_090274735.1, WP_090273261.1, WP_090273832.1, WP_090272497.1, WP_090275198.1, WP_090272167.1, WP_090273557.1, WP_090273462.1, WP_090272551.1, WP_090272552.1, WP_090273093.1, WP_090273099.1, WP_090273988.1, WP_090275065.1, WP_090275327.1, WP_090273679.1, WP_090273112.1, WP_090272410.1, WP_090273138.1, WP_090271566.1, WP_090272400.1, WP_090276506.1, WP_090273956.1, WP_090273842.1, WP_090271499.1, WP_090275894.1, WP_090276438.1, WP_090276455.1, WP_090271714.1, WP_090273836.1, WP_090273840.1, WP_090273834.1, WP_090273010.1, WP_090275075.1, WP_090272405.1, WP_090273845.1

Subsystem: Cell Envelope Biosynthesis